L-lysine biosynthesis via DAP pathway in Aureococcus anophagefferens

Class: Amino-acid biosynthesis. Proteins placed by automatic annotation (unreviewed entries).

Sub-pathway: (S)-tetrahydrodipicolinate from L-aspartate
Step 1 of 4: aspartate kinase (EC 2.7.2.4). Genes: AURANDRAFT_52842 (F0Y430)
  L-aspartate + ATP = 4-phospho-L-aspartate + ADP [RHEA:23776]
Step 3 of 4: 4-hydroxy-tetrahydrodipicolinate synthase (EC 4.3.3.7). Genes: AURANDRAFT_19645 (F0XYE7), AURANDRAFT_33383 (F0YLZ7)
  L-aspartate 4-semialdehyde + pyruvate = (2S,4S)-4-hydroxy-2,3,4,5-tetrahydrodipicolinate + H2O + H(+) [RHEA:34171]

Sub-pathway: DL-2,6-diaminopimelate from LL-2,6-diaminopimelate
Step 1 of 1: diaminopimelate epimerase (EC 5.1.1.7). Genes: AURANDRAFT_24874 (F0Y737)
  (2S,6S)-2,6-diaminopimelate = meso-2,6-diaminopimelate [RHEA:15393]
